Organism: Glutamicibacter soli. Proteins placed by automatic annotation (unreviewed entries).

Member: trehalose-phosphatase (EC 3.1.3.12). Genes: otsB (C1H84_06565, A0A365YKB5)
  alpha,alpha-trehalose 6-phosphate + H2O = alpha,alpha-trehalose + phosphate [RHEA:23420]

Pathway: trehalose biosynthesis (glycan biosynthesis) in Glutamicibacter soli.
